F511_01409 targets
Dorcoceras hygrometricum, PlantRegMap

Method: promoter scan with the factor's binding motif, no further support

Genes with the motif in their promoter (264):
F511_36444, F511_14478, F511_42112, F511_18493, F511_37577, F511_33742, F511_19247, F511_14224, F511_26851, F511_34414, F511_39549, F511_06483, F511_32786, F511_10188, F511_41251, F511_29526, F511_45371, F511_01216, F511_25540, F511_14010, F511_44108, F511_17229, F511_38953, F511_05809, F511_39072,
F511_38639, F511_21409, F511_31449, F511_31366, F511_04955, F511_24031, F511_10743, F511_02972, F511_40131, F511_18579, F511_36047, F511_02913, F511_17228, F511_23569, F511_25961, F511_37733, F511_46134, F511_31590, F511_39150, F511_15708, F511_07039, F511_23930, F511_33573, F511_00426, F511_44257,
F511_30860, F511_03572, F511_29307, F511_44376, F511_31471, F511_16012, F511_09833, F511_38036, F511_17784, F511_16442, F511_25468, F511_25731, F511_42002, F511_44134, F511_20308, F511_16320, F511_42389, F511_13663, F511_21678, F511_42280, F511_35583, F511_33030, F511_01241, F511_00866, F511_14042,
F511_35572, F511_11140, F511_33295, F511_21733, F511_20423, F511_30560, F511_11410, F511_21576, F511_35334, F511_08098, F511_18029, F511_24173, F511_07627, F511_30946, F511_05631, F511_31542, F511_17082, F511_20594, F511_00054, F511_18567, F511_18887, F511_12645, F511_28491, F511_16797, F511_30331,
F511_14570, F511_34013, F511_21481, F511_08181, F511_01129, F511_11322, F511_40478, F511_28364, F511_07746, F511_05049, F511_10996, F511_31444, F511_18786, F511_29946, F511_05967, F511_29352, F511_16925, F511_11002, F511_11555, F511_21551, F511_04739, F511_21468, F511_31472, F511_28000, F511_20758,
F511_14466, F511_23495, F511_45558, F511_10644, F511_12676, F511_36101, F511_27475, F511_07327, F511_34220, F511_44404, F511_35234, F511_42596, F511_38380, F511_07086, F511_11587, F511_17126, F511_11707, F511_20830, F511_37080, F511_32448, F511_23839, F511_24341, F511_09721, F511_13180, F511_36571,
F511_13484, F511_25429, F511_06617, F511_11721, F511_35742, F511_18191, F511_42323, F511_09958, F511_33457, F511_39750, F511_14898, F511_32063, F511_33895, F511_27341, F511_11806, F511_13486, F511_44117, F511_28041, F511_15017, F511_13630, F511_13348, F511_07256, F511_29464, F511_32874, F511_25916,
F511_04348, F511_36050, F511_07270, F511_25138, F511_41359, F511_03947, F511_12976, F511_20499, F511_09161, F511_46472, F511_41938, F511_45037, F511_28693, F511_31339, F511_35842, F511_27593, F511_45644, F511_24162, F511_41659, F511_04051, F511_21579, F511_05396, F511_24640, F511_42697, F511_32120,
F511_36458, F511_09494, F511_07512, F511_40845, F511_13181, F511_01083, F511_42974, F511_33827, F511_40051, F511_18615, F511_08199, F511_38960, F511_40886, F511_05089, F511_40062, F511_01571, F511_31623, F511_11809, F511_06470, F511_37756, F511_01046, F511_14505, F511_07312, F511_10221, F511_29089,
F511_04866, F511_18116, F511_35342, F511_23962, F511_43241, F511_15320, F511_38916, F511_44490, F511_13286, F511_40284, F511_15635, F511_10619, F511_34739, F511_05875, F511_38392, F511_06684, F511_29077, F511_34569, F511_29790, F511_04812, F511_42088, F511_23638, F511_15694, F511_01858, F511_28328,
F511_39196, F511_05960, F511_29093, F511_12328, F511_04167, F511_21575, F511_26076, F511_14631, F511_11933, F511_38945, F511_00815, F511_01265, F511_41761, F511_03297
